RNA processing > RNA 3'-end processing > mRNA polyadenylation > Cleavage and Polyadenylation Specificity Factor (CPSF) complex > component Fip1
Zostera marina, MapMan bin assignment (PLAZA 5.0)

Identifier: 16.3.1.2.6
Parent bin: RNA processing > RNA 3'-end processing > mRNA polyadenylation > Cleavage and Polyadenylation Specificity Factor (CPSF) complex

Genes assigned to this bin (1):
- Zosma06g02720
